AGORA2 Clostridioides difficile ERR1204032: Glutamate metabolism
Organism: Clostridioides difficile ERR1204032
7 reactions and 6 genes.

1. glutamate racemase (GLUR), EC 5.1.1.3
   D-Glutamate ⇌ L-glutamate  (cytosol)
   Genes: ERR1204032.contigs.RAST.CDS.1479

2. 4-aminobutyrate transaminase (ABTAr), EC 2.6.1.19
   4-Aminobutanoate + 2-Oxoglutarate ⇌ L-glutamate + Succinic semialdehyde  (cytosol)

3. Glutamine Synthetase (GLNS), EC 6.3.1.2
   ATP + L-glutamate + Ammonium → ADP + L-glutamine + H+ + phosphate  (cytosol)
   Genes: ERR1204032.contigs.RAST.CDS.1963

4. glutaminase (GLUN), EC 1.4.1.13, 1.4.7.1, 3.5.1.2, 3.5.1.38, 4.3.3.6, 6.3.4.2, 6.3.5.2, 6.3.5.4, 6.3.5.5
   L-glutamine + H2O → L-glutamate + Ammonium  (cytosol)
   Genes: ERR1204032.contigs.RAST.CDS.2908

5. glutamate dehydrogenase (NAD) (GLUDxi), EC 1.4.1.4
   L-glutamate + H2O + NAD+ → 2-Oxoglutarate + H+ + NADH + Ammonium  (cytosol)
   Genes: ERR1204032.contigs.RAST.CDS.905

6. L-Glutamate:NADP+ oxidoreductase (transaminating) (GLUOX), EC 1.4.1.13
   2 L-glutamate + NADP+ ⇌ 2-Oxoglutarate + L-glutamine + H+ + NADPH  (cytosol)
   Genes: (ERR1204032.contigs.RAST.CDS.457 or ERR1204032.contigs.RAST.CDS.2724) and unknown gene

7. 1-pyrroline-5-carboxylate dehydrogenase (P5CD), EC 1.5.1.12
   1-Pyrroline-5-carboxylate + 2 H2O + NAD+ → L-glutamate + H+ + NADH  (cytosol)